# Cell cycle organisation > mitosis and meiosis > meiotic recombination > meiotic double strand break processing > MRE11-RAD50-NBS1 (MRN) complex > component RAD50

Organism: Panicum hallii
Source: MapMan bin assignment (PLAZA 5.0)

Genes assigned to this bin (1):
- Pahal.1G209100

Identifier: 13.3.5.3.1.2
Parent bin: Cell cycle organisation > mitosis and meiosis > meiotic recombination > meiotic double strand break processing > MRE11-RAD50-NBS1 (MRN) complex
